(R)-pantothenate biosynthesis in Candida tropicalis MYA-3404

Class: Cofactor biosynthesis. Proteins placed by automatic annotation (unreviewed entries).

Sub-pathway: (R)-pantoate from 3-methyl-2-oxobutanoate
Step 1 of 2: 3-methyl-2-oxobutanoate hydroxymethyltransferase (EC 2.1.2.11). Genes: CTRG_04309 (C5ME17)
  (6R)-5,10-methylene-5,6,7,8-tetrahydrofolate + 3-methyl-2-oxobutanoate + H2O = 2-dehydropantoate + (6S)-5,6,7,8-tetrahydrofolate [RHEA:11824]

Sub-pathway: (R)-pantothenate from (R)-pantoate and beta-alanine
Step 1 of 1: pantoate--beta-alanine ligase (AMP-forming) (EC 6.3.2.1). Genes: CTRG_00841 (C5M452)
  (R)-pantoate + beta-alanine + ATP = (R)-pantothenate + AMP + diphosphate + H(+) [RHEA:10912]
